One subsystem of EMBL GEMs Niameybacter massiliensis Mt14, a genome-scale metabolic model of Niameybacter massiliensis Mt14: 3 reactions and 2 genes.
The model file names no subsystems; reactions are grouped by the subsystem or pathway that their identifiers have in BiGG, VMH, KEGG or MetaCyc, so a group may be only a fragment of its pathway.

1. Glycolate oxidase, EC 1.1.3.15
   Glycolate + O2 -> Glyoxylate + Hydrogen peroxide  (cytosol)
   Genes: WP_053984414.1

2. Glyoxylate oxidase
   Glyoxylate + H2O + NAD+ -> 2 H+ + NADH + Oxalate  (cytosol)

3. Glycine oxidase, EC 1.4.3.19, 1.4.3.3
   Glycine + H2O + O2 -> Glyoxylate + Hydrogen peroxide + Ammonium  (cytosol)
   Genes: WP_053983659.1

Subsystem: Glyoxylate and dicarboxylate metabolism